One subsystem of EMBL GEMs Bacillus ndiopicus, a genome-scale metabolic model of Bacillus ndiopicus: 31 reactions and 25 genes.
The model file names no subsystems; reactions are grouped by the subsystem or pathway that their identifiers have in BiGG, VMH, KEGG or MetaCyc, so a group may be only a fragment of its pathway.

1. Adenosylmethionine decarboxylase, EC 4.1.1.50
   S-Adenosyl-L-methionine + H+ -> S-Adenosylmethioninamine + CO2  (cytosol)
   Genes: WP_042474736.1

2. Spermidine synthase, EC 2.5.1.16
   S-Adenosylmethioninamine + Putrescine -> 5-Methylthioadenosine + H+ + Spermidine  (cytosol)
   Genes: WP_042474472.1

3. Methylthioadenosine nucleosidase, EC 3.2.2.9
   5-Methylthioadenosine + H2O -> 5-Methylthio-D-ribose + Adenine  (cytosol)
   Genes: WP_042478130.1

4. 5-methylthioribose kinase, EC 2.7.1.100
   5-Methylthio-D-ribose + ATP -> ADP + H+ + 5-Methylthio-5-deoxy-D-ribose 1-phosphate  (cytosol)

5. 5-methylthioribose-1-phosphate isomerase, EC 5.3.1.23
   5-Methylthio-5-deoxy-D-ribose 1-phosphate <-> 5-Methylthio-5-deoxy-D-ribulose 1-phosphate  (cytosol)

6. 5-Methylthio-5-deoxy-D-ribulose 1-phosphate dehydratase, EC 4.2.1.109
   5-Methylthio-5-deoxy-D-ribulose 1-phosphate -> H2O + 2,3-diketo-5-methylthio-1-phosphopentane  (cytosol)

7. 2,3-diketo-5-methylthio-1-phosphopentane degradation reaction
   H2O + O2 + 2,3-diketo-5-methylthio-1-phosphopentane -> Formate + 2 H+ + Phosphate + 2-keto-4-methylthiobutyrate  (cytosol)

8. 2-keto-4-methylthiobutyrate transamination, EC 2.6.1.5, 2.6.1.57
   L-Glutamate + 2-keto-4-methylthiobutyrate -> 2-Oxoglutarate + L-Methionine  (cytosol)
   Genes: WP_042474479.1

9. Acetylornithine transaminase, EC 2.6.1.11
   N2-Acetyl-L-ornithine + 2-Oxoglutarate <-> N-Acetyl-L-glutamate 5-semialdehyde + L-Glutamate  (cytosol)
   Genes: WP_042474569.1

10. N-acetyl-g-glutamyl-phosphate reductase, EC 1.2.1.38
   N-Acetyl-L-glutamate 5-semialdehyde + Nicotinamide adenine dinucleotide phosphate + Phosphate <-> N-Acetyl-L-glutamyl 5-phosphate + H+ + Nicotinamide adenine dinucleotide phosphate - reduced  (cytosol)
   Genes: WP_042474565.1

11. N-acetylglutamate synthase, EC 2.3.1.1
   Acetyl-CoA + L-Glutamate -> N-Acetyl-L-glutamate + Coenzyme A + H+  (cytosol)
   Genes: WP_042474567.1

12. Acetylglutamate kinase, EC 2.7.2.8
   N-Acetyl-L-glutamate + ATP -> N-Acetyl-L-glutamyl 5-phosphate + ADP  (cytosol)
   Genes: WP_042474568.1

13. Ornithine transaminase, EC 2.6.1.13
   2-Oxoglutarate + Ornithine -> L-Glutamate + L-Glutamate 5-semialdehyde  (cytosol)
   Genes: WP_042470364.1

14. L-glutamate 5-semialdehyde dehydratase (spontaneous)
   L-Glutamate 5-semialdehyde -> 1-Pyrroline-5-carboxylate + H+ + H2O  (cytosol)
   Genes: none (spontaneous)

15. 1-pyrroline-5-carboxylate dehydrogenase, EC 1.5.1.12
   1-Pyrroline-5-carboxylate + 2 H2O + Nicotinamide adenine dinucleotide -> L-Glutamate + H+ + Nicotinamide adenine dinucleotide - reduced  (cytosol)
   Genes: WP_042475973.1

16. Pyrroline-5-carboxylate reductase, EC 1.5.1.2
   1-Pyrroline-5-carboxylate + 2 H+ + Nicotinamide adenine dinucleotide phosphate - reduced -> Nicotinamide adenine dinucleotide phosphate + L-Proline  (cytosol)
   Genes: WP_042475385.1

17. Proline dehydrogenase, EC 1.5.99.8
   Flavin adenine dinucleotide oxidized + L-Proline -> 1-Pyrroline-5-carboxylate + Flavin adenine dinucleotide reduced + H+  (cytosol)
   Genes: WP_042479167.1

18. Putrescine Transaminase, EC 2.6.1.82
   2-Oxoglutarate + Putrescine -> 4-Aminobutanal + L-Glutamate  (cytosol)

19. Aminobutyraldehyde dehydrogenase, EC 1.2.1.3
   4-Aminobutanal + H2O + Nicotinamide adenine dinucleotide -> 4-Aminobutanoate + 2 H+ + Nicotinamide adenine dinucleotide - reduced  (cytosol)
   Genes: WP_042470289.1

20. 2,3-diketo-5-methylthio-1-phosphopentane degradation reaction
   3 H2O + 2 Nicotinamide adenine dinucleotide + 2,3-diketo-5-methylthio-1-phosphopentane -> Formate + 4 H+ + 2 Nicotinamide adenine dinucleotide - reduced + Phosphate + 2-keto-4-methylthiobutyrate  (cytosol)

21. 5  methylthioadenosine phosphorylase, EC 2.4.2.28
   5-Methylthioadenosine + Phosphate -> Adenine + 5-Methylthio-5-deoxy-D-ribose 1-phosphate  (cytosol)

22. Aminopeptidase (pro-gly)
   H2O + L-Prolinylglycine -> Glycine + L-Proline  (cytosol)
   Genes: WP_042475365.1 or WP_042476028.1

23. Argininosuccinate synthase, EC 6.3.4.5
   L-Aspartate + ATP + L-Citrulline -> AMP + N(omega)-(L-Arginino)succinate + H+ + Diphosphate  (cytosol)
   Genes: WP_042475399.1

24. Argininosuccinate lyase, EC 4.3.2.1
   N(omega)-(L-Arginino)succinate <-> L-Arginine + Fumarate  (cytosol)
   Genes: WP_042475402.1 or WP_042476265.1

25. Arginine decarboxylase, EC 4.1.1.19
   L-Arginine + H+ -> Agmatine + CO2  (cytosol)
   Genes: WP_042474469.1

26. Agmatinase, EC 3.5.3.11
   Agmatine + H2O -> Putrescine + Urea  (cytosol)
   Genes: WP_042470747.1

27. Carbamoyl-phosphate synthase (glutamine-hydrolysing), EC 6.3.5.5
   2 ATP + L-Glutamine + H2O + Bicarbonate -> 2 ADP + Carbamoyl phosphate + L-Glutamate + 2 H+ + Phosphate  (cytosol)
   Genes: WP_042471759.1 and WP_042471760.1

28. Ornithine cyclodeaminase, EC 4.3.1.12
   Ornithine -> Ammonium + L-Proline  (cytosol)
   Genes: WP_042474437.1

29. Ornithine Decarboxylase, EC 4.1.1.17
   H+ + Ornithine -> CO2 + Putrescine  (cytosol)
   Genes: WP_042474469.1

30. Succinate-semialdehyde dehydrogenase (NAD), EC 1.2.1.24
   H2O + Nicotinamide adenine dinucleotide + Succinic semialdehyde -> 2 H+ + Nicotinamide adenine dinucleotide - reduced + Succinate  (cytosol)
   Genes: WP_042470258.1 or WP_042472584.1

31. Succinate-semialdehyde dehydrogenase (NADP), EC 1.2.1.79
   H2O + Nicotinamide adenine dinucleotide phosphate + Succinic semialdehyde -> 2 H+ + Nicotinamide adenine dinucleotide phosphate - reduced + Succinate  (cytosol)
   Genes: WP_042470258.1

Genes: WP_042470289.1, WP_042474568.1, WP_042474567.1, WP_042474569.1, WP_042474736.1, WP_042470747.1, WP_042474565.1, WP_042475365.1, WP_042476028.1, WP_042474469.1, WP_042475402.1, WP_042476265.1, WP_042475399.1, WP_042471759.1, WP_042471760.1, WP_042478130.1, WP_042474437.1, WP_042470364.1, WP_042475973.1, WP_042475385.1, WP_042479167.1, WP_042474472.1, WP_042470258.1, WP_042472584.1, WP_042474479.1

Subsystem: Arginine and proline metabolism